Organism: Janibacter indicus. Proteins placed by automatic annotation (unreviewed entries).

Sub-pathway: L-ectoine from L-aspartate 4-semialdehyde
Step 1 of 3: diaminobutyrate--2-oxoglutarate transaminase (EC 2.6.1.76). Genes: ASJ30_07460 (A0A1L3MGM6)
  L-2,4-diaminobutanoate + 2-oxoglutarate = L-aspartate 4-semialdehyde + L-glutamate [RHEA:11160]
Step 2 of 3: diaminobutyrate acetyltransferase (EC 2.3.1.178). Genes: ectA (ASJ30_07465, A0A1L3MG82)
  L-2,4-diaminobutanoate + acetyl-CoA = (2S)-4-acetamido-2-aminobutanoate + CoA + H(+) [RHEA:16901]
Step 3 of 3: ectoine synthase (EC 4.2.1.108). Genes: ectC (ASJ30_07455, A0A1L3MG48)
  (2S)-4-acetamido-2-aminobutanoate = L-ectoine + H2O [RHEA:17281]

Pathway: ectoine biosynthesis (amine and polyamine biosynthesis) in Janibacter indicus.
